Regulon: Zpz_sc00047.1.g00410.1.am.mk targets (part 13 of 17)
Species: Zoysia pacifica
Database: PlantRegMap

Genes with the motif in their promoter, continued:
Zpz_sc01489.1.g00160.1.am.mk, Zpz_sc02135.1.g00020.1.sm.mk, Zpz_sc00011.1.g00710.1.am.mk, Zpz_sc00306.1.g00240.1.sm.mkhc, Zpz_sc00254.1.g00040.1.sm.mk, Zpz_sc00228.1.g00220.1.sm.mkhc, Zpz_sc00010.1.g00320.1.sm.mkhc, Zpz_sc00168.1.g00060.1.sm.mk, Zpz_sc00831.1.g00300.1.am.mk, Zpz_sc00352.1.g00080.1.am.mk, Zpz_sc00598.1.g00060.1.sm.mkhc, Zpz_sc00700.1.g00240.1.sm.mkhc, Zpz_sc00482.1.g00200.1.am.mk, Zpz_sc00661.1.g00410.1.am.mk, Zpz_sc00111.1.g00320.1.am.mk, Zpz_sc01560.1.g00090.1.sm.mk, Zpz_sc00486.1.g00200.1.am.mk, Zpz_sc00003.1.g01690.1.sm.mk, Zpz_sc00386.1.g00070.1.sm.mkhc, Zpz_sc00086.1.g00180.1.am.mk, Zpz_sc00077.1.g00730.1.am.mkhc, Zpz_sc02517.1.g00110.1.am.mk, Zpz_sc00181.1.g00300.1.sm.mkhc, Zpz_sc02421.1.g00110.1.am.mk, Zpz_sc00045.1.g00040.1.sm.mkhc,
Zpz_sc00194.1.g00030.1.am.mk, Zpz_sc00134.1.g00660.1.am.mk, Zpz_sc00133.1.g00010.1.am.mk, Zpz_sc00578.1.g00100.1.sm.mk, Zpz_sc00060.1.g00450.1.sm.mkhc, Zpz_sc02088.1.g00100.1.sm.mkhc, Zpz_sc03615.1.g00030.1.sm.mk, Zpz_sc00107.1.g00650.1.sm.mkhc, Zpz_sc00599.1.g00080.1.am.mk, Zpz_sc01121.1.g00170.1.am.mk, Zpz_sc03525.1.g00080.1.am.mk, Zpz_sc00680.1.g00140.1.am.mk, Zpz_sc02534.1.g00060.1.sm.mk, Zpz_sc00004.1.g01790.1.sm.mkhc, Zpz_sc05497.1.g00010.1.am.mk, Zpz_sc00758.1.g00120.1.am.mk, Zpz_sc02547.1.g00120.1.am.mk, Zpz_sc00946.1.g00200.1.sm.mk, Zpz_sc00452.1.g00130.1.sm.mkhc, Zpz_sc01299.1.g00050.1.sm.mk, Zpz_sc01900.1.g00040.1.am.mk, Zpz_sc02378.1.g00040.1.am.mk, Zpz_sc00670.1.g00180.1.sm.mkhc, Zpz_sc01201.1.g00100.1.sm.mk, Zpz_sc04355.1.g00050.1.sm.mk,
Zpz_sc02233.1.g00040.1.sm.mk, Zpz_sc01357.1.g00140.1.sm.mkhc, Zpz_sc00022.1.g00420.1.am.mk, Zpz_sc01533.1.g00090.1.sm.mkhc, Zpz_sc03872.1.g00020.1.am.mk, Zpz_sc00074.1.g00690.1.sm.mk, Zpz_sc02651.1.g00070.1.sm.mkhc, Zpz_sc00007.1.g01740.1.am.mk, Zpz_sc03018.1.g00030.1.am.mk, Zpz_sc04860.1.g00030.1.sm.mk, Zpz_sc04120.1.g00030.1.am.mkhc, Zpz_sc00481.1.g00300.1.am.mk, Zpz_sc02259.1.g00130.1.am.mk, Zpz_sc00856.1.g00090.1.sm.mkhc, Zpz_sc01702.1.g00030.1.sm.mk, Zpz_sc01019.1.g00130.1.sm.mkhc, Zpz_sc01431.1.g00210.1.sm.mkhc, Zpz_sc01158.1.g00200.1.sm.mk, Zpz_sc01907.1.g00040.1.am.mk, Zpz_sc00664.1.g00100.1.sm.mkhc, Zpz_sc00108.1.g00110.1.am.mk, Zpz_sc01126.1.g00310.1.am.mk, Zpz_sc01029.1.g00200.1.es.mkhc, Zpz_sc00628.1.g00390.1.am.mk, Zpz_sc01223.1.g00070.1.sm.mk,
Zpz_sc01250.1.g00170.1.sm.mkhc, Zpz_sc02611.1.g00010.1.am.mk, Zpz_sc00310.1.g00050.1.sm.mk, Zpz_sc01170.1.g00090.1.am.mk, Zpz_sc00424.1.g00080.1.am.mk, Zpz_sc00068.1.g00350.1.am.mkhc, Zpz_sc00050.1.g00350.1.sm.mk, Zpz_sc00414.1.g00140.1.sm.mk, Zpz_sc02155.1.g00060.1.sm.mk, Zpz_sc02146.1.g00010.1.sm.mkhc, Zpz_sc00355.1.g00320.1.sm.mkhc, Zpz_sc01443.1.g00120.1.sm.mk, Zpz_sc06452.1.g00010.1.am.mk, Zpz_sc00034.1.g00590.1.am.mk, Zpz_sc02412.1.g00020.1.am.mk, Zpz_sc00317.1.g00040.1.am.mk, Zpz_sc01894.1.g00130.1.am.mk, Zpz_sc01998.1.g00070.1.sm.mkhc, Zpz_sc02210.1.g00070.1.sm.mkhc, Zpz_sc00368.1.g00080.1.sm.mkhc, Zpz_sc02243.1.g00110.1.sm.mkhc, Zpz_sc00160.1.g00130.1.sm.mkhc, Zpz_sc00504.1.g00040.1.am.mk, Zpz_sc00491.1.g00240.1.am.mk, Zpz_sc00777.1.g00160.1.am.mk,
Zpz_sc00059.1.g00160.1.es.mkhc, Zpz_sc00113.1.g00450.1.am.mk, Zpz_sc00749.1.g00060.1.am.mk, Zpz_sc01048.1.g00200.1.sm.mk, Zpz_sc02130.1.g00100.1.sm.mkhc, Zpz_sc01201.1.g00020.1.sm.mk, Zpz_sc03539.1.g00050.1.am.mkhc, Zpz_sc00101.1.g00010.1.sm.mkhc, Zpz_sc00141.1.g00050.1.am.mk, Zpz_sc00807.1.g00130.1.sm.mk, Zpz_sc00001.1.g00820.1.sm.mk, Zpz_sc01006.1.g00100.1.sm.mkhc, Zpz_sc00906.1.g00010.1.am.mk, Zpz_sc00389.1.g00420.1.sm.mkhc, Zpz_sc00546.1.g00310.1.sm.mk, Zpz_sc00137.1.g00350.1.am.mk, Zpz_sc00505.1.g00110.1.am.mk, Zpz_sc04601.1.g00010.1.sm.mkhc, Zpz_sc00185.1.g00140.1.am.mk, Zpz_sc02627.1.g00070.1.sm.mkhc, Zpz_sc00209.1.g00410.1.sm.mk, Zpz_sc01435.1.g00070.1.sm.mk, Zpz_sc01878.1.g00020.1.sm.mkhc, Zpz_sc01373.1.g00090.1.sm.mkhc, Zpz_sc00607.1.g00190.1.am.mk,
Zpz_sc00277.1.g00260.1.sm.mkhc, Zpz_sc01914.1.g00100.1.sm.mk, Zpz_sc01699.1.g00030.1.am.mkhc, Zpz_sc05949.1.g00020.1.sm.mk, Zpz_sc11844.1.g00010.1.am.mk, Zpz_sc04886.1.g00010.1.sm.mk, Zpz_sc00886.1.g00040.1.sm.mkhc, Zpz_sc00026.1.g00090.1.am.mk, Zpz_sc01309.1.g00100.1.am.mk, Zpz_sc00111.1.g00680.1.am.mk, Zpz_sc00007.1.g00760.1.sm.mkhc, Zpz_sc00779.1.g00280.1.am.mk, Zpz_sc00127.1.g00320.1.sm.mkhc, Zpz_sc05349.1.g00020.1.am.mk, Zpz_sc00122.1.g00200.1.sm.mkhc, Zpz_sc01546.1.g00100.1.am.mkhc, Zpz_sc04565.1.g00070.1.sm.mk, Zpz_sc02403.1.g00060.1.am.mk, Zpz_sc00559.1.g00100.1.sm.mkhc, Zpz_sc01254.1.g00120.1.sm.mk, Zpz_sc00001.1.g00380.1.am.mk, Zpz_sc00195.1.g00250.1.es.mkhc, Zpz_sc00083.1.g00250.1.sm.mkhc, Zpz_sc00029.1.g00740.1.sm.mk, Zpz_sc02814.1.g00070.1.sm.mk,
Zpz_sc00012.1.g00330.1.am.mk, Zpz_sc01986.1.g00020.1.sm.mk, Zpz_sc00311.1.g00390.1.am.mk, Zpz_sc02813.1.g00080.1.sm.mkhc, Zpz_sc02074.1.g00040.1.sm.mkhc, Zpz_sc00310.1.g00240.1.am.mk, Zpz_sc00065.1.g00110.1.sm.mk, Zpz_sc03423.1.g00030.1.am.mkhc, Zpz_sc01912.1.g00080.1.sm.mkhc, Zpz_sc01701.1.g00110.1.sm.mk, Zpz_sc01745.1.g00080.1.sm.mk, Zpz_sc00281.1.g00140.1.am.mk, Zpz_sc00310.1.g00300.1.am.mk, Zpz_sc00647.1.g00020.1.sm.mk, Zpz_sc00315.1.g00330.1.sm.mkhc, Zpz_sc01104.1.g00110.1.sm.mk, Zpz_sc01978.1.g00090.1.sm.mk, Zpz_sc01016.1.g00050.1.sm.mkhc, Zpz_sc05683.1.g00020.1.am.mk, Zpz_sc02128.1.g00020.1.sm.mkhc, Zpz_sc04141.1.g00020.1.sm.mkhc, Zpz_sc00688.1.g00170.1.sm.mkhc, Zpz_sc00079.1.g00480.1.sm.mkhc, Zpz_sc00385.1.g00420.1.sm.mkhc, Zpz_sc00543.1.g00130.1.am.mk,
Zpz_sc00857.1.g00300.1.sm.mkhc, Zpz_sc01855.1.g00080.1.am.mk, Zpz_sc01379.1.g00090.1.am.mk, Zpz_sc02299.1.g00070.1.sm.mk, Zpz_sc01401.1.g00050.1.am.mk, Zpz_sc03147.1.g00060.1.sm.mkhc, Zpz_sc00232.1.g00320.1.am.mk, Zpz_sc04138.1.g00030.1.sm.mk, Zpz_sc04447.1.g00010.1.sm.mk, Zpz_sc02009.1.g00110.1.sm.mkhc, Zpz_sc01088.1.g00160.1.sm.mkhc, Zpz_sc02151.1.g00020.1.am.mk, Zpz_sc00403.1.g00100.1.sm.mk, Zpz_sc02285.1.g00110.1.sm.mkhc, Zpz_sc00371.1.g00330.1.am.mkhc, Zpz_sc04887.1.g00010.1.am.mk, Zpz_sc00115.1.g00540.1.am.mkhc, Zpz_sc00092.1.g00210.1.sm.mkhc, Zpz_sc04251.1.g00040.1.am.mk, Zpz_sc02765.1.g00050.1.am.mk, Zpz_sc00314.1.g00320.1.sm.mkhc, Zpz_sc00192.1.g00130.1.am.mk, Zpz_sc00141.1.g00080.1.sm.mkhc, Zpz_sc00031.1.g01170.1.am.mk, Zpz_sc01630.1.g00090.1.sm.mkhc,
Zpz_sc00234.1.g00450.1.sm.mk, Zpz_sc00476.1.g00190.1.sm.mkhc, Zpz_sc02655.1.g00030.1.am.mkhc, Zpz_sc02244.1.g00070.1.sm.mkhc, Zpz_sc02910.1.g00030.1.am.mk, Zpz_sc07756.1.g00010.1.am.mk, Zpz_sc01702.1.g00060.1.am.mk, Zpz_sc01907.1.g00030.1.am.mkhc, Zpz_sc02456.1.g00040.1.am.mkhc, Zpz_sc03521.1.g00030.1.sm.mk, Zpz_sc02277.1.g00030.1.sm.mk, Zpz_sc01717.1.g00060.1.am.mk, Zpz_sc02252.1.g00130.1.sm.mkhc, Zpz_sc00976.1.g00040.1.sm.mkhc, Zpz_sc04806.1.g00020.1.am.mkhc, Zpz_sc00952.1.g00010.1.sm.mkhc, Zpz_sc00150.1.g00230.1.am.mk, Zpz_sc01126.1.g00120.1.sm.mkhc, Zpz_sc02359.1.g00020.1.sm.mkhc, Zpz_sc03467.1.g00020.1.sm.mkhc, Zpz_sc01161.1.g00100.1.sm.mk, Zpz_sc01162.1.g00150.1.am.mkhc, Zpz_sc00529.1.g00010.1.sm.mk, Zpz_sc01730.1.g00100.1.sm.mk, Zpz_sc03028.1.g00020.1.sm.mkhc,
Zpz_sc01282.1.g00030.1.sm.mk, Zpz_sc01579.1.g00120.1.am.mk, Zpz_sc09125.1.g00010.1.am.mk, Zpz_sc01128.1.g00200.1.am.mk, Zpz_sc11760.1.g00010.1.am.mk, Zpz_sc00524.1.g00040.1.sm.mkhc, Zpz_sc02133.1.g00030.1.am.mk, Zpz_sc00580.1.g00020.1.am.mk, Zpz_sc01210.1.g00070.1.sm.mk, Zpz_sc00772.1.g00160.1.sm.mkhc, Zpz_sc01556.1.g00020.1.am.mk, Zpz_sc00130.1.g00560.1.sm.mkhc, Zpz_sc00461.1.g00190.1.am.mk, Zpz_sc00039.1.g00780.1.sm.mkhc, Zpz_sc00232.1.g00400.1.am.mk, Zpz_sc02020.1.g00010.1.sm.mkhc, Zpz_sc05210.1.g00010.1.am.mk, Zpz_sc05055.1.g00020.1.sm.mkhc, Zpz_sc03186.1.g00030.1.am.mk, Zpz_sc00378.1.g00090.1.sm.mk, Zpz_sc02968.1.g00080.1.am.mk, Zpz_sc00714.1.g00190.1.am.mkhc, Zpz_sc00606.1.g00240.1.am.mk, Zpz_sc02760.1.g00040.1.sm.mk, Zpz_sc00911.1.g00160.1.sm.mk,
Zpz_sc01441.1.g00160.1.am.mk, Zpz_sc02102.1.g00140.1.am.mk, Zpz_sc00866.1.g00160.1.am.mk, Zpz_sc02851.1.g00070.1.am.mk, Zpz_sc01155.1.g00020.1.am.mk, Zpz_sc01165.1.g00240.1.sm.mk, Zpz_sc00983.1.g00080.1.am.mkhc, Zpz_sc00013.1.g01280.1.sm.mk, Zpz_sc01145.1.g00100.1.am.mk, Zpz_sc00014.1.g00560.1.am.mk, Zpz_sc02133.1.g00140.1.am.mkhc, Zpz_sc01098.1.g00170.1.sm.mk, Zpz_sc00915.1.g00170.1.am.mk, Zpz_sc00763.1.g00100.1.sm.mkhc, Zpz_sc00630.1.g00050.1.sm.mk, Zpz_sc06775.1.g00010.1.sm.mk, Zpz_sc00103.1.g00380.1.am.mk, Zpz_sc00835.1.g00270.1.am.mk, Zpz_sc00302.1.g00250.1.am.mk, Zpz_sc01914.1.g00140.1.am.mk, Zpz_sc00300.1.g00260.1.am.mk, Zpz_sc01886.1.g00030.1.am.mk, Zpz_sc00443.1.g00410.1.am.mk, Zpz_sc04197.1.g00020.1.sm.mkhc, Zpz_sc03828.1.g00020.1.am.mk,
Zpz_sc01045.1.g00360.1.am.mk, Zpz_sc02597.1.g00060.1.am.mk, Zpz_sc00912.1.g00210.1.sm.mkhc, Zpz_sc00181.1.g00600.1.am.mk, Zpz_sc00523.1.g00140.1.am.mk, Zpz_sc01703.1.g00090.1.sm.mkhc, Zpz_sc00158.1.g00500.1.sm.mk, Zpz_sc00035.1.g00280.1.sm.mk, Zpz_sc00370.1.g00290.1.sm.mkhc, Zpz_sc01662.1.g00240.1.am.mk, Zpz_sc00778.1.g00200.1.sm.mk, Zpz_sc06921.1.g00010.1.am.mk, Zpz_sc00111.1.g00610.1.am.mkhc, Zpz_sc00148.1.g00100.1.sm.mkhc, Zpz_sc04597.1.g00030.1.am.mk, Zpz_sc01337.1.g00070.1.sm.mk, Zpz_sc00447.1.g00140.1.sm.mk, Zpz_sc00121.1.g00410.1.sm.mkhc, Zpz_sc00100.1.g00050.1.sm.mkhc, Zpz_sc07349.1.g00010.1.am.mk, Zpz_sc01029.1.g00070.1.am.mk, Zpz_sc00248.1.g00110.1.sm.mk, Zpz_sc01762.1.g00110.1.sm.mk, Zpz_sc01419.1.g00030.1.am.mk, Zpz_sc04041.1.g00060.1.sm.mkhc,
Zpz_sc01027.1.g00130.1.sm.mkhc, Zpz_sc01451.1.g00100.1.am.mk, Zpz_sc01624.1.g00020.1.sm.mk, Zpz_sc00768.1.g00160.1.sm.mk, Zpz_sc04897.1.g00030.1.am.mk, Zpz_sc00907.1.g00080.1.sm.mk, Zpz_sc03004.1.g00050.1.sm.mkhc, Zpz_sc00982.1.g00130.1.am.mk, Zpz_sc00654.1.g00150.1.am.mk, Zpz_sc02317.1.g00010.1.sm.mkhc, Zpz_sc01357.1.g00080.1.sm.mk, Zpz_sc00158.1.g00460.1.sm.mk, Zpz_sc00483.1.g00030.1.sm.mk, Zpz_sc00122.1.g00110.1.sm.mkhc, Zpz_sc00738.1.g00090.1.sm.mkhc, Zpz_sc00422.1.g00010.1.am.mk, Zpz_sc00446.1.g00130.1.sm.mkhc, Zpz_sc00055.1.g00190.1.am.mk, Zpz_sc01717.1.g00180.1.am.mk, Zpz_sc03716.1.g00030.1.sm.mkhc, Zpz_sc01662.1.g00150.1.sm.mkhc, Zpz_sc00592.1.g00230.1.sm.mk, Zpz_sc02257.1.g00080.1.sm.mkhc, Zpz_sc00445.1.g00370.1.am.mk, Zpz_sc00013.1.g00380.1.sm.mkhc,
Zpz_sc00013.1.g00390.1.sm.mkhc, Zpz_sc00003.1.g01550.1.am.mk, Zpz_sc00105.1.g00300.1.sm.mkhc, Zpz_sc00622.1.g00170.1.sm.mkhc, Zpz_sc00633.1.g00020.1.sm.mk, Zpz_sc01507.1.g00130.1.sm.mkhc, Zpz_sc01109.1.g00140.1.am.mkhc, Zpz_sc01931.1.g00040.1.sm.mkhc, Zpz_sc00629.1.g00100.1.am.mk, Zpz_sc00017.1.g00230.1.sm.mkhc, Zpz_sc02243.1.g00100.1.sm.mk, Zpz_sc00435.1.g00420.1.am.mk, Zpz_sc01008.1.g00050.1.am.mk, Zpz_sc00927.1.g00060.1.am.mk, Zpz_sc02770.1.g00030.1.am.mk, Zpz_sc01468.1.g00010.1.am.mk, Zpz_sc04907.1.g00020.1.am.mk, Zpz_sc02275.1.g00060.1.am.mk, Zpz_sc00011.1.g00600.1.am.mk, Zpz_sc04393.1.g00050.1.sm.mkhc, Zpz_sc00235.1.g00510.1.sm.mkhc, Zpz_sc00148.1.g00700.1.sm.mkhc, Zpz_sc01164.1.g00160.1.am.mk, Zpz_sc01489.1.g00200.1.am.mk, Zpz_sc01148.1.g00180.1.am.mk,
Zpz_sc03257.1.g00010.1.am.mkhc, Zpz_sc03927.1.g00050.1.am.mk, Zpz_sc00785.1.g00210.1.am.mk, Zpz_sc01708.1.g00030.1.am.mk, Zpz_sc00140.1.g00170.1.am.mk, Zpz_sc03269.1.g00060.1.sm.mk, Zpz_sc00501.1.g00290.1.sm.mkhc, Zpz_sc01028.1.g00160.1.sm.mkhc, Zpz_sc04144.1.g00020.1.sm.mkhc, Zpz_sc00115.1.g00490.1.sm.mk, Zpz_sc04820.1.g00020.1.sm.mk, Zpz_sc00521.1.g00270.1.sm.mkhc, Zpz_sc00357.1.g00220.1.sm.mkhc, Zpz_sc03002.1.g00030.1.sm.mkhc, Zpz_sc07717.1.g00010.1.am.mk, Zpz_sc01188.1.g00120.1.am.mk, Zpz_sc02391.1.g00110.1.sm.mk, Zpz_sc02191.1.g00020.1.sm.mkhc, Zpz_sc00029.1.g00210.1.am.mkhc, Zpz_sc00995.1.g00140.1.sm.mk, Zpz_sc01482.1.g00030.1.sm.mkhc, Zpz_sc00018.1.g00710.1.am.mk, Zpz_sc00418.1.g00110.1.sm.mkhc, Zpz_sc00736.1.g00050.1.es.mkhc, Zpz_sc01360.1.g00130.1.am.mk,
Zpz_sc03608.1.g00070.1.am.mk, Zpz_sc00024.1.g00430.1.sm.mk, Zpz_sc00341.1.g00040.1.am.mk, Zpz_sc00233.1.g00030.1.sm.mk, Zpz_sc01220.1.g00150.1.am.mk, Zpz_sc02619.1.g00110.1.am.mk, Zpz_sc01859.1.g00070.1.sm.mk, Zpz_sc00121.1.g00240.1.sm.mk, Zpz_sc00030.1.g00130.1.am.mk, Zpz_sc00113.1.g00580.1.sm.mk, Zpz_sc00218.1.g00070.1.am.mk, Zpz_sc00379.1.g00100.1.am.mk, Zpz_sc00410.1.g00090.1.am.mk, Zpz_sc03061.1.g00090.1.am.mk, Zpz_sc01150.1.g00090.1.sm.mk, Zpz_sc00519.1.g00010.1.sm.mk, Zpz_sc02027.1.g00070.1.am.mk, Zpz_sc02670.1.g00040.1.sm.mkhc, Zpz_sc03055.1.g00070.1.sm.mkhc, Zpz_sc01478.1.g00160.1.sm.mk, Zpz_sc00206.1.g00420.1.sm.mkhc, Zpz_sc04088.1.g00040.1.sm.mk, Zpz_sc00208.1.g00120.1.sm.mkhc, Zpz_sc00947.1.g00170.1.am.mk, Zpz_sc01425.1.g00190.1.sm.mk,
Zpz_sc00525.1.g00100.1.sm.mkhc, Zpz_sc00485.1.g00190.1.sm.mkhc, Zpz_sc01408.1.g00060.1.sm.mk, Zpz_sc03873.1.g00030.1.sm.mkhc, Zpz_sc01838.1.g00100.1.sm.mkhc, Zpz_sc01192.1.g00240.1.sm.mk, Zpz_sc00217.1.g00070.1.sm.mk, Zpz_sc00016.1.g01410.1.sm.mk, Zpz_sc00965.1.g00180.1.am.mk, Zpz_sc01217.1.g00030.1.sm.mk, Zpz_sc04905.1.g00050.1.am.mk, Zpz_sc00143.1.g00140.1.sm.mkhc, Zpz_sc00322.1.g00570.1.sm.mkhc, Zpz_sc01003.1.g00190.1.sm.mk, Zpz_sc00902.1.g00060.1.am.mk, Zpz_sc02819.1.g00040.1.sm.mk, Zpz_sc02555.1.g00030.1.am.mk, Zpz_sc01354.1.g00200.1.sm.mk, Zpz_sc00962.1.g00180.1.sm.mkhc, Zpz_sc01417.1.g00060.1.am.mk, Zpz_sc03853.1.g00030.1.am.mk, Zpz_sc01609.1.g00080.1.sm.mk, Zpz_sc02003.1.g00120.1.sm.mkhc, Zpz_sc00629.1.g00120.1.am.mkhc, Zpz_sc00033.1.g00910.1.sm.mkhc,
Zpz_sc01297.1.g00120.1.am.mk, Zpz_sc02611.1.g00030.1.sm.mk, Zpz_sc02058.1.g00020.1.sm.mk, Zpz_sc02037.1.g00010.1.sm.mk, Zpz_sc01827.1.g00060.1.am.mkhc, Zpz_sc05807.1.g00010.1.am.mk, Zpz_sc00372.1.g00210.1.sm.mkhc, Zpz_sc00324.1.g00090.1.am.mk, Zpz_sc00655.1.g00060.1.sm.mk, Zpz_sc00121.1.g00680.1.sm.mkhc, Zpz_sc00298.1.g00360.1.sm.mk, Zpz_sc06171.1.g00010.1.am.mk, Zpz_sc00721.1.g00160.1.sm.mk, Zpz_sc03191.1.g00050.1.sm.mkhc, Zpz_sc00812.1.g00250.1.am.mk, Zpz_sc03320.1.g00050.1.am.mk, Zpz_sc00999.1.g00250.1.sm.mkhc, Zpz_sc05659.1.g00020.1.am.mk, Zpz_sc04202.1.g00010.1.am.mk, Zpz_sc00416.1.g00110.1.sm.mk, Zpz_sc00014.1.g00460.1.am.mkhc, Zpz_sc02057.1.g00020.1.sm.mkhc, Zpz_sc01799.1.g00080.1.am.mk, Zpz_sc00062.1.g00710.1.sm.mkhc, Zpz_sc02362.1.g00070.1.am.mk,
Zpz_sc04585.1.g00010.1.am.mk, Zpz_sc01689.1.g00180.1.sm.mk, Zpz_sc00314.1.g00260.1.sm.mk, Zpz_sc01747.1.g00020.1.am.mk, Zpz_sc00113.1.g00180.1.am.mkhc, Zpz_sc01517.1.g00030.1.sm.mkhc, Zpz_sc00107.1.g00100.1.sm.mkhc, Zpz_sc01159.1.g00130.1.sm.mkhc, Zpz_sc02905.1.g00040.1.sm.mk, Zpz_sc03706.1.g00020.1.sm.mk, Zpz_sc00836.1.g00020.1.am.mk, Zpz_sc02529.1.g00040.1.sm.mk, Zpz_sc00856.1.g00220.1.am.mk, Zpz_sc01020.1.g00090.1.am.mk, Zpz_sc02800.1.g00030.1.sm.mkhc, Zpz_sc00113.1.g00560.1.sm.mk, Zpz_sc00385.1.g00110.1.sm.mkhc, Zpz_sc00001.1.g00480.1.sm.mk, Zpz_sc01555.1.g00070.1.sm.mkhc, Zpz_sc02649.1.g00070.1.sm.mk, Zpz_sc00859.1.g00150.1.sm.mk, Zpz_sc01249.1.g00040.1.sm.mk, Zpz_sc00793.1.g00220.1.am.mk, Zpz_sc03334.1.g00040.1.am.mk, Zpz_sc03342.1.g00020.1.am.mkhc,
Zpz_sc02812.1.g00090.1.am.mk, Zpz_sc01174.1.g00100.1.am.mkhc, Zpz_sc00079.1.g00570.1.sm.mk, Zpz_sc05182.1.g00030.1.sm.mkhc, Zpz_sc01095.1.g00120.1.am.mkhc, Zpz_sc00113.1.g00590.1.am.mkhc, Zpz_sc06135.1.g00010.1.am.mk, Zpz_sc00108.1.g00280.1.es.mkhc, Zpz_sc02097.1.g00080.1.sm.mkhc, Zpz_sc00806.1.g00050.1.am.mkhc, Zpz_sc03246.1.g00090.1.am.mk, Zpz_sc01751.1.g00010.1.sm.mkhc, Zpz_sc00584.1.g00060.1.am.mk, Zpz_sc00007.1.g01830.1.am.mk, Zpz_sc00003.1.g01620.1.sm.mkhc, Zpz_sc00148.1.g00110.1.sm.mk, Zpz_sc00808.1.g00080.1.am.mk, Zpz_sc01443.1.g00030.1.sm.mk, Zpz_sc00109.1.g00290.1.sm.mkhc, Zpz_sc00148.1.g00400.1.am.mkhc, Zpz_sc01101.1.g00230.1.sm.mk, Zpz_sc01732.1.g00110.1.sm.mkhc, Zpz_sc00003.1.g01890.1.sm.mk, Zpz_sc00036.1.g00990.1.sm.mkhc, Zpz_sc00390.1.g00180.1.sm.mkhc,
Zpz_sc01789.1.g00050.1.sm.mk, Zpz_sc04410.1.g00050.1.am.mk, Zpz_sc01507.1.g00040.1.sm.mkhc, Zpz_sc00851.1.g00120.1.sm.mkhc, Zpz_sc03246.1.g00050.1.am.mk, Zpz_sc00702.1.g00060.1.am.mk, Zpz_sc01108.1.g00060.1.am.mk, Zpz_sc02012.1.g00020.1.sm.mkhc, Zpz_sc01154.1.g00060.1.am.mk, Zpz_sc00157.1.g00050.1.sm.mk, Zpz_sc00027.1.g00160.1.sm.mkhc, Zpz_sc00814.1.g00160.1.am.mkhc, Zpz_sc02495.1.g00070.1.sm.mk, Zpz_sc00704.1.g00020.1.am.mk, Zpz_sc00714.1.g00120.1.sm.mk, Zpz_sc02448.1.g00120.1.am.mk, Zpz_sc02153.1.g00030.1.am.mk, Zpz_sc00099.1.g00170.1.sm.mk, Zpz_sc00210.1.g00440.1.am.mk, Zpz_sc01697.1.g00090.1.am.mk, Zpz_sc01477.1.g00030.1.am.mk, Zpz_sc00032.1.g00300.1.am.mk, Zpz_sc02191.1.g00140.1.am.mk, Zpz_sc00810.1.g00090.1.am.mk, Zpz_sc00382.1.g00170.1.sm.mkhc,
Zpz_sc08604.1.g00010.1.am.mk, Zpz_sc00238.1.g00410.1.sm.mk, Zpz_sc00101.1.g00250.1.am.mk, Zpz_sc01820.1.g00020.1.sm.mk, Zpz_sc00258.1.g00500.1.sm.mkhc, Zpz_sc00943.1.g00020.1.sm.mk, Zpz_sc00947.1.g00150.1.sm.mkhc, Zpz_sc01316.1.g00040.1.sm.mk, Zpz_sc00919.1.g00050.1.sm.mkhc, Zpz_sc00109.1.g00420.1.am.mk, Zpz_sc02617.1.g00070.1.sm.mk, Zpz_sc04080.1.g00080.1.sm.mk, Zpz_sc08608.1.g00010.1.am.mk, Zpz_sc01700.1.g00100.1.am.mk, Zpz_sc01465.1.g00120.1.sm.mkhc, Zpz_sc04118.1.g00040.1.am.mk, Zpz_sc01368.1.g00110.1.am.mk, Zpz_sc01110.1.g00120.1.sm.mkhc, Zpz_sc00141.1.g00210.1.sm.mk, Zpz_sc02077.1.g00130.1.sm.mkhc, Zpz_sc00465.1.g00140.1.sm.mkhc, Zpz_sc00628.1.g00360.1.sm.mk, Zpz_sc00635.1.g00050.1.am.mk, Zpz_sc00740.1.g00200.1.sm.mk, Zpz_sc03777.1.g00010.1.sm.mk,
Zpz_sc03443.1.g00050.1.sm.mk, Zpz_sc00529.1.g00390.1.sm.mkhc, Zpz_sc00020.1.g00930.1.am.mk, Zpz_sc01245.1.g00240.1.sm.mkhc, Zpz_sc02556.1.g00050.1.sm.mkhc, Zpz_sc00930.1.g00250.1.sm.mk, Zpz_sc00807.1.g00100.1.sm.mk, Zpz_sc00712.1.g00290.1.sm.mkhc, Zpz_sc00638.1.g00210.1.am.mkhc, Zpz_sc01937.1.g00090.1.sm.mk, Zpz_sc00906.1.g00020.1.sm.mk, Zpz_sc03231.1.g00010.1.sm.mk, Zpz_sc00843.1.g00110.1.sm.mkhc, Zpz_sc01689.1.g00020.1.am.mk, Zpz_sc01284.1.g00030.1.am.mkhc, Zpz_sc00113.1.g00460.1.am.mk, Zpz_sc01739.1.g00040.1.sm.mkhc, Zpz_sc00899.1.g00200.1.sm.mkhc, Zpz_sc00200.1.g00040.1.sm.mk, Zpz_sc00653.1.g00230.1.sm.mk, Zpz_sc03112.1.g00010.1.am.mk, Zpz_sc00461.1.g00040.1.sm.mkhc, Zpz_sc00124.1.g00670.1.sm.mkhc, Zpz_sc00172.1.g00340.1.sm.mk, Zpz_sc00221.1.g00040.1.sm.mkhc,
Zpz_sc01724.1.g00030.1.sm.mkhc, Zpz_sc00337.1.g00290.1.sm.mkhc, Zpz_sc00559.1.g00110.1.sm.mk, Zpz_sc00009.1.g00200.1.am.mk, Zpz_sc01324.1.g00130.1.sm.mk, Zpz_sc01438.1.g00140.1.am.mk, Zpz_sc00103.1.g00400.1.am.mk, Zpz_sc00426.1.g00170.1.sm.mkhc, Zpz_sc01536.1.g00190.1.sm.mkhc, Zpz_sc00030.1.g00590.1.am.mk, Zpz_sc00004.1.g01260.1.sm.mkhc, Zpz_sc00366.1.g00130.1.am.mk, Zpz_sc00412.1.g00330.1.am.mkhc, Zpz_sc01539.1.g00020.1.sm.mkhc, Zpz_sc01903.1.g00070.1.am.mk, Zpz_sc01618.1.g00080.1.sm.mk, Zpz_sc00123.1.g00300.1.am.mk, Zpz_sc01919.1.g00070.1.sm.mkhc, Zpz_sc00481.1.g00160.1.sm.mkhc, Zpz_sc00480.1.g00200.1.am.mk, Zpz_sc02059.1.g00040.1.am.mk, Zpz_sc02615.1.g00080.1.am.mk, Zpz_sc07022.1.g00010.1.am.mk, Zpz_sc00134.1.g00610.1.sm.mkhc, Zpz_sc00015.1.g00840.1.sm.mk,
Zpz_sc00142.1.g00720.1.am.mk, Zpz_sc01586.1.g00020.1.am.mk, Zpz_sc00788.1.g00010.1.sm.mk, Zpz_sc01019.1.g00070.1.am.mk, Zpz_sc00022.1.g00350.1.sm.mk, Zpz_sc00422.1.g00170.1.am.mk, Zpz_sc00006.1.g00440.1.am.mk, Zpz_sc04037.1.g00040.1.sm.mk, Zpz_sc04125.1.g00020.1.am.mk, Zpz_sc00171.1.g00580.1.sm.mkhc, Zpz_sc01598.1.g00010.1.am.mk, Zpz_sc00225.1.g00140.1.sm.mk, Zpz_sc03865.1.g00070.1.am.mk, Zpz_sc01147.1.g00100.1.am.mk, Zpz_sc01793.1.g00170.1.am.mkhc, Zpz_sc00580.1.g00030.1.sm.mkhc, Zpz_sc00490.1.g00010.1.am.mk, Zpz_sc01175.1.g00030.1.am.mk, Zpz_sc00774.1.g00110.1.am.mk, Zpz_sc02209.1.g00070.1.sm.mkhc, Zpz_sc01519.1.g00070.1.am.mk, Zpz_sc00700.1.g00300.1.sm.mk, Zpz_sc01662.1.g00140.1.am.mk, Zpz_sc09327.1.g00010.1.am.mk, Zpz_sc00034.1.g00490.1.am.mk,
Zpz_sc01488.1.g00150.1.sm.mkhc, Zpz_sc00559.1.g00290.1.sm.mkhc, Zpz_sc00080.1.g00020.1.sm.mkhc, Zpz_sc01214.1.g00010.1.am.mk, Zpz_sc01503.1.g00060.1.am.mk, Zpz_sc01595.1.g00080.1.am.mk, Zpz_sc06084.1.g00040.1.am.mk, Zpz_sc03779.1.g00040.1.sm.mkhc, Zpz_sc01549.1.g00080.1.sm.mkhc, Zpz_sc01689.1.g00140.1.am.mkhc, Zpz_sc00892.1.g00100.1.sm.mk, Zpz_sc00091.1.g00590.1.am.mkhc, Zpz_sc03583.1.g00060.1.am.mk, Zpz_sc00999.1.g00300.1.am.mk, Zpz_sc00069.1.g00700.1.am.mk, Zpz_sc00834.1.g00170.1.am.mkhc, Zpz_sc01671.1.g00120.1.sm.mkhc, Zpz_sc03923.1.g00040.1.am.mkhc, Zpz_sc00134.1.g00120.1.sm.mkhc, Zpz_sc00787.1.g00060.1.es.mkhc, Zpz_sc01969.1.g00050.1.sm.mkhc, Zpz_sc02020.1.g00080.1.es.mkhc, Zpz_sc00845.1.g00170.1.sm.mk, Zpz_sc00865.1.g00040.1.am.mkhc, Zpz_sc00539.1.g00140.1.sm.mkhc,
Zpz_sc00363.1.g00370.1.sm.mk, Zpz_sc04688.1.g00030.1.am.mk, Zpz_sc00301.1.g00280.1.am.mkhc, Zpz_sc00016.1.g00400.1.sm.mk, Zpz_sc00374.1.g00150.1.es.mkhc, Zpz_sc01185.1.g00090.1.sm.mk, Zpz_sc10488.1.g00010.1.am.mk, Zpz_sc00341.1.g00170.1.sm.mkhc, Zpz_sc01857.1.g00080.1.sm.mk, Zpz_sc01976.1.g00100.1.am.mk, Zpz_sc00229.1.g00020.1.am.mk, Zpz_sc00097.1.g00650.1.sm.mkhc, Zpz_sc01567.1.g00070.1.am.mk, Zpz_sc04701.1.g00010.1.am.mk, Zpz_sc00024.1.g00650.1.sm.mkhc, Zpz_sc01142.1.g00080.1.sm.mk, Zpz_sc00025.1.g00050.1.am.mk, Zpz_sc00399.1.g00190.1.am.mk, Zpz_sc01890.1.g00060.1.am.mk, Zpz_sc05990.1.g00010.1.am.mk, Zpz_sc02077.1.g00060.1.am.mk, Zpz_sc00097.1.g00170.1.sm.mkhc, Zpz_sc00627.1.g00210.1.sm.mk, Zpz_sc04062.1.g00020.1.sm.mkhc, Zpz_sc01021.1.g00100.1.sm.mkhc,
Zpz_sc02664.1.g00010.1.am.mk, Zpz_sc00146.1.g00250.1.am.mk, Zpz_sc00169.1.g00350.1.am.mk, Zpz_sc00990.1.g00140.1.sm.mkhc, Zpz_sc00306.1.g00040.1.sm.mkhc, Zpz_sc01330.1.g00200.1.am.mk, Zpz_sc00008.1.g00930.1.am.mk, Zpz_sc05147.1.g00020.1.am.mk, Zpz_sc00165.1.g00030.1.sm.mkhc, Zpz_sc02273.1.g00010.1.sm.mkhc, Zpz_sc03995.1.g00020.1.am.mk, Zpz_sc02592.1.g00090.1.am.mkhc, Zpz_sc00106.1.g00260.1.sm.mkhc, Zpz_sc01218.1.g00140.1.am.mkhc, Zpz_sc02703.1.g00020.1.am.mk, Zpz_sc03455.1.g00080.1.am.mk, Zpz_sc00505.1.g00190.1.sm.mkhc, Zpz_sc00831.1.g00020.1.am.mk, Zpz_sc00079.1.g00310.1.am.mk, Zpz_sc01159.1.g00120.1.sm.mkhc, Zpz_sc00109.1.g00650.1.am.mkhc, Zpz_sc01485.1.g00150.1.sm.mk, Zpz_sc01687.1.g00070.1.sm.mkhc, Zpz_sc01058.1.g00050.1.am.mk, Zpz_sc00900.1.g00190.1.am.mk,
Zpz_sc01775.1.g00050.1.am.mk, Zpz_sc01402.1.g00010.1.am.mk, Zpz_sc00947.1.g00260.1.sm.mkhc, Zpz_sc00790.1.g00100.1.am.mk, Zpz_sc00418.1.g00340.1.sm.mkhc, Zpz_sc00549.1.g00130.1.am.mk, Zpz_sc00780.1.g00320.1.sm.mk, Zpz_sc03573.1.g00050.1.sm.mk, Zpz_sc03534.1.g00050.1.sm.mkhc, Zpz_sc05115.1.g00060.1.am.mk, Zpz_sc00036.1.g00850.1.sm.mk, Zpz_sc00165.1.g00360.1.sm.mk, Zpz_sc01312.1.g00020.1.am.mk, Zpz_sc00623.1.g00230.1.am.mk, Zpz_sc00001.1.g00520.1.sm.mk, Zpz_sc02491.1.g00030.1.sm.mk, Zpz_sc00552.1.g00110.1.sm.mkhc, Zpz_sc00817.1.g00190.1.sm.mk, Zpz_sc01394.1.g00100.1.am.mk, Zpz_sc00394.1.g00040.1.sm.mkhc, Zpz_sc00060.1.g00780.1.am.mk, Zpz_sc01122.1.g00090.1.am.mk, Zpz_sc00518.1.g00240.1.sm.mk, Zpz_sc00867.1.g00100.1.sm.mk, Zpz_sc00003.1.g02120.1.am.mk,
Zpz_sc00055.1.g00140.1.am.mk, Zpz_sc00183.1.g00230.1.am.mk, Zpz_sc00448.1.g00050.1.sm.mkhc, Zpz_sc00254.1.g00150.1.sm.mk, Zpz_sc00137.1.g00050.1.sm.mk, Zpz_sc00794.1.g00220.1.sm.mkhc, Zpz_sc01270.1.g00070.1.sm.mk, Zpz_sc01182.1.g00090.1.sm.mkhc, Zpz_sc03965.1.g00050.1.am.mk, Zpz_sc00434.1.g00050.1.sm.mkhc, Zpz_sc03229.1.g00080.1.am.mkhc, Zpz_sc01706.1.g00090.1.am.mk, Zpz_sc00368.1.g00240.1.sm.mkhc, Zpz_sc01401.1.g00230.1.sm.mk, Zpz_sc01267.1.g00040.1.sm.mk, Zpz_sc04200.1.g00050.1.am.mk, Zpz_sc04105.1.g00020.1.sm.mkhc, Zpz_sc00087.1.g00090.1.sm.mk, Zpz_sc00605.1.g00020.1.sm.mkhc, Zpz_sc02471.1.g00090.1.am.mk, Zpz_sc08531.1.g00010.1.am.mk, Zpz_sc04668.1.g00030.1.sm.mkhc, Zpz_sc00697.1.g00290.1.sm.mkhc, Zpz_sc02489.1.g00070.1.sm.mk, Zpz_sc01703.1.g00060.1.sm.mk,
Zpz_sc01067.1.g00090.1.es.mkhc, Zpz_sc00135.1.g00300.1.am.mk, Zpz_sc00346.1.g00400.1.sm.mk, Zpz_sc01373.1.g00180.1.sm.mkhc, Zpz_sc01265.1.g00110.1.sm.mkhc, Zpz_sc00294.1.g00200.1.am.mk, Zpz_sc01534.1.g00050.1.sm.mk, Zpz_sc02220.1.g00110.1.sm.mk, Zpz_sc02431.1.g00010.1.am.mk, Zpz_sc01339.1.g00120.1.sm.mkhc, Zpz_sc00436.1.g00180.1.sm.mkhc, Zpz_sc00339.1.g00180.1.sm.mk, Zpz_sc00433.1.g00330.1.sm.mk, Zpz_sc00336.1.g00150.1.sm.mkhc, Zpz_sc00281.1.g00570.1.sm.mkhc, Zpz_sc00234.1.g00440.1.sm.mk, Zpz_sc00346.1.g00140.1.sm.mk, Zpz_sc00650.1.g00310.1.am.mk, Zpz_sc00361.1.g00110.1.am.mkhc, Zpz_sc00057.1.g00240.1.es.mkhc, Zpz_sc00372.1.g00010.1.am.mk, Zpz_sc01373.1.g00170.1.sm.mkhc, Zpz_sc03148.1.g00010.1.sm.mk, Zpz_sc02690.1.g00120.1.sm.mk, Zpz_sc01825.1.g00040.1.sm.mkhc,
Zpz_sc01200.1.g00030.1.am.mk, Zpz_sc00050.1.g00420.1.sm.mkhc, Zpz_sc02657.1.g00060.1.am.mk, Zpz_sc03890.1.g00030.1.am.mk, Zpz_sc00219.1.g00290.1.sm.mk, Zpz_sc00318.1.g00110.1.sm.mkhc, Zpz_sc01862.1.g00170.1.am.mkhc, Zpz_sc00069.1.g00040.1.am.mkhc, Zpz_sc00347.1.g00290.1.sm.mkhc, Zpz_sc04572.1.g00010.1.am.mk, Zpz_sc00254.1.g00080.1.am.mk, Zpz_sc00014.1.g00290.1.am.mk, Zpz_sc00725.1.g00270.1.am.mkhc, Zpz_sc02761.1.g00030.1.sm.mkhc, Zpz_sc00001.1.g01550.1.am.mk, Zpz_sc01055.1.g00100.1.am.mk, Zpz_sc06195.1.g00020.1.sm.mkhc, Zpz_sc01777.1.g00010.1.am.mk, Zpz_sc00591.1.g00210.1.sm.mkhc, Zpz_sc00284.1.g00270.1.sm.mkhc, Zpz_sc00096.1.g00250.1.sm.mkhc, Zpz_sc02733.1.g00020.1.am.mkhc, Zpz_sc01493.1.g00040.1.am.mk, Zpz_sc01855.1.g00140.1.sm.mk, Zpz_sc01226.1.g00130.1.am.mk,
Zpz_sc02842.1.g00020.1.am.mkhc, Zpz_sc02362.1.g00140.1.sm.mk, Zpz_sc01879.1.g00210.1.sm.mk, Zpz_sc04063.1.g00040.1.sm.mk, Zpz_sc01478.1.g00090.1.am.mk, Zpz_sc00124.1.g00310.1.am.mk, Zpz_sc00615.1.g00250.1.am.mk, Zpz_sc00605.1.g00140.1.sm.mk, Zpz_sc02763.1.g00030.1.sm.mkhc, Zpz_sc00033.1.g00630.1.sm.mkhc, Zpz_sc02119.1.g00010.1.am.mk, Zpz_sc02047.1.g00030.1.sm.mkhc, Zpz_sc01521.1.g00070.1.sm.mkhc, Zpz_sc00027.1.g00810.1.sm.mk, Zpz_sc04014.1.g00030.1.am.mk, Zpz_sc00004.1.g01100.1.sm.mkhc, Zpz_sc00470.1.g00380.1.am.mk, Zpz_sc02621.1.g00050.1.am.mk, Zpz_sc00369.1.g00170.1.es.mkhc, Zpz_sc00024.1.g00420.1.sm.mk, Zpz_sc02375.1.g00070.1.am.mk, Zpz_sc00883.1.g00250.1.sm.mkhc, Zpz_sc00148.1.g00090.1.sm.mk, Zpz_sc00426.1.g00340.1.am.mk, Zpz_sc01675.1.g00060.1.sm.mkhc,
Zpz_sc02040.1.g00030.1.am.mk, Zpz_sc00908.1.g00150.1.am.mkhc, Zpz_sc01364.1.g00010.1.sm.mkhc, Zpz_sc00174.1.g00550.1.sm.mk, Zpz_sc02642.1.g00020.1.sm.mk, Zpz_sc04400.1.g00030.1.am.mk, Zpz_sc00227.1.g00190.1.am.mk, Zpz_sc03294.1.g00040.1.am.mk, Zpz_sc00295.1.g00050.1.sm.mk, Zpz_sc00330.1.g00180.1.sm.mk, Zpz_sc01258.1.g00090.1.sm.mk, Zpz_sc04033.1.g00030.1.am.mkhc, Zpz_sc00792.1.g00230.1.am.mkhc, Zpz_sc00900.1.g00050.1.sm.mkhc, Zpz_sc00324.1.g00240.1.sm.mk, Zpz_sc01128.1.g00260.1.sm.mk, Zpz_sc00096.1.g00210.1.sm.mk, Zpz_sc03525.1.g00020.1.am.mk, Zpz_sc00419.1.g00340.1.am.mk, Zpz_sc00001.1.g01910.1.sm.mkhc, Zpz_sc06161.1.g00020.1.sm.mk, Zpz_sc00560.1.g00150.1.sm.mk, Zpz_sc01916.1.g00010.1.sm.mk, Zpz_sc00019.1.g00340.1.am.mkhc, Zpz_sc00032.1.g00520.1.sm.mkhc
